EMBL GEMs Actinoalloteichus hymeniacidonis HPA177 T DSM 45092 T: Reactions with no subsystem
Organism: Actinoalloteichus hymeniacidonis HPA177 T DSM 45092 T
19 reactions and 11 genes.

reaction | equation | compartment | EC | gene rule | PMID
Arsenate reductase (thioredoxin) | Arsenate + Reduced thioredoxin => Arsenite + H2O + Oxidized thioredoxin | cytosol | 1.20.4.4 | WP_069850387.1 | -
3 hydroxyacyl CoA dehydratase  3 hydroxydodecanoyl CoA | (S)-3-Hydroxydodecanoyl-CoA <=> H2O + Trans Dodec 2 enoyl CoA | cytosol | - | WP_069847392.1 | -
NAD(P)H-flavin oxidoreductase | Reduced FMN + NADP+ => FMN + H+ + NADPH | cytosol | 1.5.1.39 | WP_069845911.1 | -
2-hydroxyhepta-2,4-diene-1,7-dioate isomerase | 2-Hydroxyhepta-2-4-dienedioate <=> 2-Oxohept-3-ene-1,7-dioate | cytosol | - | - | -
Acetohydroxy acid isomeroreductase | (S)-2-Acetolactate + H+ + NADPH => (R)-2,3-Dihydroxy-3-methylbutanoate + NADP+ | cytosol | 1.1.1.86 | WP_069854034.1 | -
3-ketoacyl-CoA thiolase | 3-Oxohexanoyl-CoA + CoA => Acetyl-CoA + Butanoyl-CoA | cytosol | 2.3.1.9 | WP_069848622.1 | -
Hydroxymethylglutaryl CoA synthase (ir) | Acetoacetyl-CoA + Acetyl-CoA + H2O => CoA + H+ + Hydroxymethylglutaryl CoA | cytosol | 2.3.3.10 | - | -
3-ketoacyl-CoA thiolase | 3-Oxooctanoyl-CoA + CoA => Acetyl-CoA + Hexanoyl-CoA (n-C6:0CoA) | cytosol | 2.3.1.9 | WP_069848622.1 | -
3-ketoacyl-CoA thiolase | 3-Oxodecanoyl-CoA + CoA => Acetyl-CoA + Octanoyl-CoA (n-C8:0CoA) | cytosol | 2.3.1.9 | WP_069848622.1 | -
3-ketoacyl-CoA thiolase | 3-Oxododecanoyl-CoA + CoA => Acetyl-CoA + Decanoyl-CoA (n-C10:0CoA) | cytosol | 2.3.1.9 | WP_069848622.1 | -
3-ketoacyl-CoA thiolase | 3-Oxotetradecanoyl-CoA + CoA => Acetyl-CoA + Dodecanoyl-CoA (n-C12:0CoA) | cytosol | 2.3.1.9 | WP_069848622.1 | -
3-ketoacyl-CoA thiolase | 3-Oxohexadecanoyl-CoA + CoA => Acetyl-CoA + Tetradecanoyl-CoA (n-C14:0CoA) | cytosol | 2.3.1.9 | WP_069848622.1 | -
Nicotinate phosphoribosyltransferase | Nicotinate D-ribonucleotide + Diphosphate <=> H+ + Nicotinate + 5-Phospho-alpha-D-ribose 1-diphosphate | cytosol | - | WP_069847351.1 | -
NADH oxidase | H+ + NADH + O2 => Hydrogen peroxide + NAD+ | cytosol | 1.6.3.3 | WP_069849657.1 and WP_069853892.1 | -
Phosphoglycerate mutase | 3-Phospho-D-glycerate <=> D-Glycerate 2-phosphate | cytosol | 5.4.2.12 | WP_069845758.1 | -
PPGKr | D-Glucose 6-phosphate + H2O => D-Glucose + Phosphate | cytosol | 3.1.3.9 | WP_069847908.1 | -
SCYSSL | 2 Reduced glutathione + S-Sulfo-L-cysteine <=> L-Cysteine + Oxidized glutathione + H+ + Sulfite | cytosol | - | - | -
Cysteine lyase (nadph) | L-Cysteine + H+ + NADPH => L-Alanine + Hydrogen sulfide + NADP+ | cytosol | - | WP_069848114.1 | -
Biomass reaction | 0.000215957 10-Formyltetrahydrofolate + 0.497466 L-Alanine + 0.000215957 S-Adenosyl-L-methionine + 0.286451 L-Arginine + 0.233442 L-Asparagine + 0.233442 L-Aspartate + 52.4155 ATP + 0.00504062 Calcium + 0.00504062 Chloride + 0.000557809 CoA + 9.68419e-05 Co2+ + 0.129292 CTP + 0.000686609 Cu2+ + 0.0886878 L-Cysteine + 0.0253397 DATP + 0.0261638 DCTP + 0.0261638 DGTP + 0.0253397 DTTP + 0.000215957 FAD + 0.00650293 Fe2+ + 0.00756142 Fe3+ + 0.254849 L-Glutamine + 0.254849 L-Glutamate + 0.59329 Glycine + 0.208303 GTP + 47.0666 H2O + 0.0917461 L-Histidine + 0.281354 L-Isoleucine + 0.189029 Potassium + 0.436303 L-Leucine + 0.332324 L-Lysine + 0.148832 L-Methionine + 0.00840103 Magnesium + 0.000215957 5,10-Methylenetetrahydrofolate + 0.000669178 Mn2+ + 9.68419e-05 Menaquinol 8 + 0.00177318 NAD+ + 0.000432883 NADP+ + 0.179414 L-Phenylalanine + 0.214074 L-Proline + 0.000215957 Pyridoxal 5'-phosphate + 0.000215957 Riboflavin + 0.208977 L-Serine + 0.004201 Sulfate + 0.000215957 5,6,7,8-Tetrahydrofolate + 0.000215957 Thiamine diphosphate + 0.245675 L-Threonine + 0.0550478 L-Tryptophan + 0.133541 L-Tyrosine + 0.0968419 Undecaprenyl-diphospho-N-acetylmuramoyl-(N-acetylglucosamine)-L-ala-D-glu-meso-2,6-diaminopimeloyl-D-ala-D-ala + 0.139553 UTP + 0.409798 L-Valine + 0.000330231 Zinc => 52.2462 ADP + 52.2462 H+ + 52.242 Phosphate + 0.749462 Diphosphate | cytosol | - | - | -